A KEGG organism pathway
Organism: Desulfonema magnum (Prokaryotes > Bacteria > Thermodesulfobacteriota > Desulfonema)
Derived from the reference map by orthology, which does not show that the pathway is active here.

## Reaction sequence 1
1) Phosphoenolpyruvate + D-Erythrose 4-phosphate => 2-Dehydro-3-deoxy-D-arabino-heptonate 7-phosphate. Phosphoenolpyruvate + D-Erythrose 4-phosphate + H2O <=> 2-Dehydro-3-deoxy-D-arabino-heptonate 7-phosphate + Orthophosphate (R01826, EC 2.5.1.54). Catalysed by 3-deoxy-7-phosphoheptulonate synthase: aroF (dnm_039870).
2) 2-Dehydro-3-deoxy-D-arabino-heptonate 7-phosphate => 3-Dehydroquinate. 2-Dehydro-3-deoxy-D-arabino-heptonate 7-phosphate <=> 3-Dehydroquinate + Orthophosphate (R03083, EC 4.2.3.4). Catalysed by 3-dehydroquinate synthase: aroB2 (dnm_039890).
3) 3-Dehydroquinate <=> 3-Dehydroshikimate. 3-Dehydroquinate <=> 3-Dehydroshikimate + H2O (R03084, EC 4.2.1.10). Catalysed by 3-dehydroquinate dehydratase II: aoQ (dnm_096110).
4) 3-Dehydroshikimate <=> Shikimate. Shikimate + NADP+ <=> 3-Dehydroshikimate + NADPH + H+ (R02413, EC 1.1.1.25). Catalysed by shikimate dehydrogenase: aroE1 (dnm_033580), aroE2 (dnm_037750).
5) Shikimate => Shikimate 3-phosphate. ATP + Shikimate <=> ADP + Shikimate 3-phosphate (R02412, EC 2.7.1.71). Catalysed by shikimate kinase: aroK (dnm_031160).
6) Shikimate 3-phosphate <=> 5-O-(1-Carboxyvinyl)-3-phosphoshikimate. Phosphoenolpyruvate + Shikimate 3-phosphate <=> Orthophosphate + 5-O-(1-Carboxyvinyl)-3-phosphoshikimate (R03460, EC 2.5.1.19). Catalysed by 3-phosphoshikimate 1-carboxyvinyltransferase: aroA1 (dnm_031150).
7) 5-O-(1-Carboxyvinyl)-3-phosphoshikimate => Chorismate. 5-O-(1-Carboxyvinyl)-3-phosphoshikimate <=> Chorismate + Orthophosphate (R01714, EC 4.2.3.5). Catalysed by chorismate synthase: aroC (dnm_031210).

## Reaction sequence 2
1) Chorismate => Anthranilate. Chorismate + Ammonia <=> Anthranilate + Pyruvate + H2O (R00985, EC 4.1.3.27). Catalysed by anthranilate synthase component I: trpE (dnm_064640); anthranilate synthase component II: TrpG (dnm_064650). Alternatively: Chorismate + L-Glutamine <=> Anthranilate + Pyruvate + L-Glutamate (R00986, EC 4.1.3.27). Catalysed by anthranilate synthase component I: trpE; anthranilate synthase component II: TrpG.
2) Anthranilate <=> N-(5-Phospho-D-ribosyl)anthranilate. N-(5-Phospho-D-ribosyl)anthranilate + Diphosphate <=> Anthranilate + 5-Phospho-alpha-D-ribose 1-diphosphate (R01073, EC 2.4.2.18). Catalysed by anthranilate phosphoribosyltransferase: trpD1 (dnm_036790), trpD2 (dnm_064660).
3) N-(5-Phospho-D-ribosyl)anthranilate <=> 1-(2-Carboxyphenylamino)-1-deoxy-D-ribulose 5-phosphate (R03509, EC 5.3.1.24). Catalysed by phosphoribosylanthranilate isomerase: trpF1 (dnm_005850), trpF2 (dnm_024010), dnm_043550.
4) 1-(2-Carboxyphenylamino)-1-deoxy-D-ribulose 5-phosphate <=> Indoleglycerol phosphate. 1-(2-Carboxyphenylamino)-1-deoxy-D-ribulose 5-phosphate <=> Indoleglycerol phosphate + CO2 + H2O (R03508, EC 4.1.1.48). Catalysed by indole-3-glycerol phosphate synthase: trpC (dnm_064670).
5) Indoleglycerol phosphate <=> L-Tryptophan. L-Serine + Indoleglycerol phosphate <=> L-Tryptophan + D-Glyceraldehyde 3-phosphate + H2O (R02722, EC 4.2.1.20). Catalysed by tryptophan synthase alpha chain: trpA (dnm_024040); tryptophan synthase beta chain: trpB1 (dnm_024020); tryptophan synthase beta chain: trpB2 (dnm_028150).

## Further reactions
Chorismate <=> Prephenate (R01715, EC 5.4.99.5). Catalysed by chorismate mutase / prephenate dehydratase: pheA (dnm_037730).
Prephenate => Phenylpyruvate. Prephenate <=> Phenylpyruvate + H2O + CO2 (R01373, EC 4.2.1.51). Catalysed by prephenate dehydratase: dnm_031240; chorismate mutase / prephenate dehydratase: pheA.
Phenylpyruvate <=> L-Phenylalanine. L-Phenylalanine + 2-Oxoglutarate <=> Phenylpyruvate + L-Glutamate (R00694, EC 2.6.1.1, 2.6.1.9). Catalysed by aspartate aminotransferase: dnm_031220; histidinol-phosphate aminotransferase: hisC (dnm_058670); aspartate aminotransferase: aspC (dnm_047440).
3-(4-Hydroxyphenyl)pyruvate <=> L-Tyrosine. L-Tyrosine + 2-Oxoglutarate <=> 3-(4-Hydroxyphenyl)pyruvate + L-Glutamate (R00734, EC 2.6.1.1, 2.6.1.9). Catalysed by aspartate aminotransferase: dnm_031220; histidinol-phosphate aminotransferase: hisC; aspartate aminotransferase: aspC.
L-Arogenate => L-Phenylalanine. L-Arogenate <=> L-Phenylalanine + H2O + CO2 (R00691, EC 4.2.1.51). Catalysed by prephenate dehydratase: dnm_031240; chorismate mutase / prephenate dehydratase: pheA.
Indoleglycerol phosphate <=> Indole. Indoleglycerol phosphate <=> Indole + D-Glyceraldehyde 3-phosphate (R02340, EC 4.2.1.20). Catalysed by tryptophan synthase alpha chain: trpA; tryptophan synthase beta chain: trpB1; tryptophan synthase beta chain: trpB2.
Indole => L-Tryptophan. L-Serine + Indole <=> L-Tryptophan + H2O (R00674, EC 4.2.1.20). Catalysed by tryptophan synthase alpha chain: trpA; tryptophan synthase beta chain: trpB1; tryptophan synthase beta chain: trpB2.
6-Deoxy-5-ketofructose 1-phosphate + L-Aspartate 4-semialdehyde => 2-Amino-3,7-dideoxy-D-threo-hept-6-ulosonic acid. L-Aspartate 4-semialdehyde + 6-Deoxy-5-ketofructose 1-phosphate <=> 2-Amino-3,7-dideoxy-D-threo-hept-6-ulosonic acid + Hydroxypyruvaldehyde phosphate (R08568, EC 2.2.1.10). Catalysed by fructose-bisphosphate aldolase / 2-amino-3,7-dideoxy-D-threo-hept-6-ulosonate synthase: aroA2 (dnm_037710), aroA' (dnm_078980).
2-Amino-3,7-dideoxy-D-threo-hept-6-ulosonic acid => 3-Dehydroquinate. 2-Amino-3,7-dideoxy-D-threo-hept-6-ulosonic acid + H2O + NAD+ <=> 3-Dehydroquinate + Ammonia + NADH + H+ (R08569, EC 1.4.1.24). Catalysed by 3-dehydroquinate synthase II: aroB1 (dnm_037720).

The pathway described above: Phenylalanine, tyrosine and tryptophan biosynthesis - Desulfonema magnum
KEGG pathway dmm00400
Class: Metabolism > Amino acid metabolism

## Modules complete in this genome
Shikimate pathway, phosphoenolpyruvate + erythrose-4P => chorismate (M00022)
Tryptophan biosynthesis, chorismate => tryptophan (M00023)
